Organism: Daucus carota
Source: MapMan bin assignment (PLAZA 5.0)

Genes assigned to this bin (1):
- DCAR_013079

MapMan bin: Vesicle trafficking > post-Golgi trafficking > vesicle tethering > TRAPP-II complex-specific components > component TRS130/CLUB
Identifier: 22.3.4.6.2
Parent bin: Vesicle trafficking > post-Golgi trafficking > vesicle tethering > TRAPP-II complex-specific components
